# Secondary metabolism > phenolics > flavonoid biosynthesis > polyketide/acetate pathway > 3-ketoacyl-CoA thiolase (KAT)

Organism: Lonicera japonica
Source: MapMan bin assignment (PLAZA 5.0)

Genes assigned to this bin (3):
- Lj3C581T3
- Lj2A1134G25
- Lj6C613T0

Identifier: 9.2.2.1.3
Parent bin: Secondary metabolism > phenolics > flavonoid biosynthesis > polyketide/acetate pathway
